Protein modification > phosphorylation > CK protein kinase superfamily
Brassica napus, MapMan bin assignment (PLAZA 5.0)

Identifier: 18.4.4
Parent bin: Protein modification > phosphorylation
Child terms with annotated genes: Protein modification > phosphorylation > CK protein kinase superfamily > protein kinase (CKL) (44); Protein modification > phosphorylation > CK protein kinase superfamily > protein kinase (MLK) (19)

Protein modification > phosphorylation > CK protein kinase superfamily > protein kinase (CKL) (44):
A01p09050, A01p09360, A01p17370, A01p31630, A02p08750, A02p18160, A02p27790, A03p13040, A03p58280, A03p58460, A04p07710, A07p38870, A08p20000, A08p24390, A09p12380, A09p20310, A09p20830, A09p67880, A09p68120, A10p02880, A10p14340, A10p32550, C01p10600, C01p10930, C01p21850,
C01p40470, C02p14690, C02p30190, C02p43890, C03p15220, C03p76820, C04p41380, C05p02630, C06p47020, C07p26730, C07p56310, C07p56480, C08p10930, C08p52220, C08p52560, C09p14590, C09p25700, C09p26360, C09p48680

Protein modification > phosphorylation > CK protein kinase superfamily > protein kinase (MLK) (19):
A01p39910, A01p41260, A02p04780, A03p08710, A03p38340, A05p35730, A05p43420, A09p55460, A10p21330, BNapus_Darmor_BZH_scaffold_78p00450, C01p50930, C02p09740, C03p10160, C03p32480, C03p46540, C05p54180, C05p63120, C08p38450, C09p58790
